chlorobenzene degradation in Roseitalea porphyridii
Subsystem of Roseitalea-porphyridii (paromita98/RECONSTRUCTION-OF-GENOME-SCALE-METABOLIC-MODEL), a genome-scale metabolic model of Roseitalea porphyridii. It holds 4 reactions.

1. rxn04646 (rxn04646_c0), EC 1.14.12.26
   H+ + O2 + NADH + Trichlorobenzene A => NAD + 3,4,6-Trichloro-cis-1,2-dihydroxycyclohexa-3,5-diene  (cytosol)

2. rxn04671 (rxn04671_c0), EC 1.14.12.26
   H+ + O2 + NADH + Chlorobenzene => NAD + 3-Chloro-cis-1,2-dihydroxycyclohexa-3,5-diene  (cytosol)

3. RXN-9853 (rxn25893_c0), EC 1.14.12.26
   H+ + O2 + NADH + 1,3-Dichlorobenzene => NAD + (1R,2S)-3,5-dichlorocyclohexa-3,5-diene-1,2-diol  (cytosol)

4. RXN-9878 (rxn25906_c0), EC 1.14.12.26
   H+ + O2 + NADH + o-Dichlorobenzene => NAD + (1R,2S)-3,4-dichlorocyclohexa-3,5-diene-1,2-diol  (cytosol)